Terpenoid backbone biosynthesis - Serpentinimonas maccroryi
KEGG pathway cbab00900
Organism: Serpentinimonas maccroryi (Prokaryotes > Bacteria > Betaproteobacteria > Serpentinimonas)
Derived from the reference map by orthology, which does not show that the pathway is active here.
Class: Metabolism > Metabolism of terpenoids and polyketides

[C5 isoprenoid biosynthesis, non-mevalonate pathway (module M00096, partly present)]
(1) D-Glyceraldehyde 3-phosphate + Pyruvate <=> 1-Deoxy-D-xylulose 5-phosphate. Pyruvate + D-Glyceraldehyde 3-phosphate <=> 1-Deoxy-D-xylulose 5-phosphate + CO2 (R05636, EC 2.2.1.7). Catalysed by 1-deoxy-D-xylulose-5-phosphate synthase: SMCB_0287.
(2) 1-Deoxy-D-xylulose 5-phosphate => 2-C-Methyl-D-erythritol 4-phosphate. 2-C-Methyl-D-erythritol 4-phosphate + NADP+ <=> 1-Deoxy-D-xylulose 5-phosphate + NADPH + H+ (R05688, EC 1.1.1.267). Catalysed by 1-deoxy-D-xylulose-5-phosphate reductoisomerase: SMCB_1325.
(3) 2-C-Methyl-D-erythritol 4-phosphate => 4-(Cytidine 5'-diphospho)-2-C-methyl-D-erythritol. 2-C-Methyl-D-erythritol 4-phosphate + CTP <=> 4-(Cytidine 5'-diphospho)-2-C-methyl-D-erythritol + Diphosphate (R05633, EC 2.7.7.60). Catalysed by 2-C-methyl-D-erythritol 4-phosphate cytidylyltransferase / 2-C-methyl-D-erythritol 2,4-cyclodiphosphate synthase: ispF (SMCB_0415).
(4) 4-(Cytidine 5'-diphospho)-2-C-methyl-D-erythritol => 2-Phospho-4-(cytidine 5'-diphospho)-2-C-methyl-D-erythritol. 4-(Cytidine 5'-diphospho)-2-C-methyl-D-erythritol + ATP <=> 2-Phospho-4-(cytidine 5'-diphospho)-2-C-methyl-D-erythritol + ADP (R05634, EC 2.7.1.148). Catalysed by 4-diphosphocytidyl-2-C-methyl-D-erythritol kinase: ipk (SMCB_0879).
(5) 2-Phospho-4-(cytidine 5'-diphospho)-2-C-methyl-D-erythritol => 2-C-Methyl-D-erythritol 2,4-cyclodiphosphate. 2-Phospho-4-(cytidine 5'-diphospho)-2-C-methyl-D-erythritol <=> 2-C-Methyl-D-erythritol 2,4-cyclodiphosphate + CMP (R05637, EC 4.6.1.12). Catalysed by 2-C-methyl-D-erythritol 4-phosphate cytidylyltransferase / 2-C-methyl-D-erythritol 2,4-cyclodiphosphate synthase: ispF.
(6) 2-C-Methyl-D-erythritol 2,4-cyclodiphosphate => 1-Hydroxy-2-methyl-2-butenyl 4-diphosphate. 2-C-Methyl-D-erythritol 2,4-cyclodiphosphate + 2 Reduced ferredoxin <=> 1-Hydroxy-2-methyl-2-butenyl 4-diphosphate + H2O + 2 Oxidized ferredoxin (R08689, EC 1.17.7.1). Catalysed by (E)-4-hydroxy-3-methylbut-2-enyl-diphosphate synthase: ispG (SMCB_1403). Alternatively: 1-Hydroxy-2-methyl-2-butenyl 4-diphosphate + H2O + Oxidized flavodoxin <=> 2-C-Methyl-D-erythritol 2,4-cyclodiphosphate + Reduced flavodoxin (R10859, EC 1.17.7.3). Catalysed by (E)-4-hydroxy-3-methylbut-2-enyl-diphosphate synthase: ispG.
(7) 1-Hydroxy-2-methyl-2-butenyl 4-diphosphate => Isopentenyl diphosphate. 1-Hydroxy-2-methyl-2-butenyl 4-diphosphate + 2 Reduced ferredoxin + 2 H+ <=> Isopentenyl diphosphate + 2 Oxidized ferredoxin + H2O (R05884, EC 1.17.7.4). Catalysed by 4-hydroxy-3-methylbut-2-en-1-yl diphosphate reductase: SMCB_0997.
(8) Isopentenyl diphosphate <=> Dimethylallyl diphosphate. Reaction R01123. No gene is listed for this step.

[C10-C20 isoprenoid biosynthesis, bacteria (module M00364, partly present)]
(1) Dimethylallyl diphosphate + Isopentenyl diphosphate => Geranyl diphosphate. Dimethylallyl diphosphate + Isopentenyl diphosphate <=> Diphosphate + Geranyl diphosphate (R01658, EC 2.5.1.1). Catalysed by farnesyl diphosphate synthase: SMCB_0286.
(2) Geranyl diphosphate + Isopentenyl diphosphate => trans,trans-Farnesyl diphosphate. Geranyl diphosphate + Isopentenyl diphosphate <=> Diphosphate + trans,trans-Farnesyl diphosphate (R02003, EC 2.5.1.10). Catalysed by farnesyl diphosphate synthase: SMCB_0286.
(3) trans,trans-Farnesyl diphosphate + Isopentenyl diphosphate => Geranylgeranyl diphosphate. Reaction R02061. No gene is listed for this step.

[Further reactions]
- Acetyl-CoA <=> Acetoacetyl-CoA. 2 Acetyl-CoA <=> CoA + Acetoacetyl-CoA (R00238, EC 2.3.1.16, 2.3.1.9). Catalysed by acetyl-CoA C-acetyltransferase: SMCB_1608, SMCB_1088, SMCB_1763, SMCB_1784, atoB (SMCB_1455), paaJ (SMCB_0809).
- trans-Anhydromevalonate 5-phosphate => Isopentenyl phosphate. trans-Anhydromevalonate 5-phosphate <=> Isopentenyl phosphate + CO2 (R12895, EC 4.1.1.126). Catalysed by flavin prenyltransferase: SMCB_0074.
- 1-Hydroxy-2-methyl-2-butenyl 4-diphosphate => Dimethylallyl diphosphate. Dimethylallyl diphosphate + 2 Oxidized ferredoxin + H2O <=> 1-Hydroxy-2-methyl-2-butenyl 4-diphosphate + 2 Reduced ferredoxin + 2 H+ (R08210, EC 1.17.7.4). Catalysed by 4-hydroxy-3-methylbut-2-en-1-yl diphosphate reductase: SMCB_0997.
- trans,trans-Farnesyl diphosphate => di-trans,poly-cis-Undecaprenyl diphosphate. trans,trans-Farnesyl diphosphate + 8 Isopentenyl diphosphate <=> di-trans,poly-cis-Undecaprenyl diphosphate + 8 Diphosphate (R06447, EC 2.5.1.31). Catalysed by undecaprenyl diphosphate synthase: uppS (SMCB_1327).
- trans,trans-Farnesyl diphosphate => all-trans-Octaprenyl diphosphate. trans,trans-Farnesyl diphosphate + 5 Isopentenyl diphosphate <=> all-trans-Octaprenyl diphosphate + 5 Diphosphate (R09248, EC 2.5.1.90). Catalysed by octaprenyl-diphosphate synthase: SMCB_1988.
- S-Farnesyl protein => Protein C-terminal S-farnesyl-L-cysteine. S-Farnesyl protein + H2O <=> Protein C-terminal S-farnesyl-L-cysteine + Peptide (R09845, EC 3.4.24.84). Catalysed by STE24 endopeptidase: SMCB_0272.
